# GRMZM2G053298 targets (part 2 of 2)

Organism: Zea mays
Source: PlantRegMap
Method: promoter scan with the factor's binding motif, no further support

Genes with the motif in their promoter, continued:
GRMZM2G133121, GRMZM2G133213, GRMZM2G133322, GRMZM2G133563, GRMZM2G133854, GRMZM2G134066, GRMZM2G134219, GRMZM2G134284, GRMZM2G134308, GRMZM2G134454, GRMZM2G134523, GRMZM2G134655, GRMZM2G134806, GRMZM2G134889, GRMZM2G134951, GRMZM2G135022, GRMZM2G135089, GRMZM2G135108, GRMZM2G135320, GRMZM2G135526, GRMZM2G135688, GRMZM2G135706, GRMZM2G135783, GRMZM2G135839, GRMZM2G135877,
GRMZM2G136016, GRMZM2G136039, GRMZM2G136121, GRMZM2G136341, GRMZM2G136367, GRMZM2G136443, GRMZM2G136486, GRMZM2G136538, GRMZM2G136567, GRMZM2G136710, GRMZM2G136794, GRMZM2G136857, GRMZM2G136879, GRMZM2G136970, GRMZM2G137161, GRMZM2G137211, GRMZM2G137329, GRMZM2G137426, GRMZM2G137451, GRMZM2G137715, GRMZM2G137736, GRMZM2G137868, GRMZM2G137985, GRMZM2G138077, GRMZM2G138125,
GRMZM2G138252, GRMZM2G138330, GRMZM2G138370, GRMZM2G138401, GRMZM2G138516, GRMZM2G138527, GRMZM2G138632, GRMZM2G138683, GRMZM2G138744, GRMZM2G139028, GRMZM2G139029, GRMZM2G139700, GRMZM2G139714, GRMZM2G139740, GRMZM2G139805, GRMZM2G139828, GRMZM2G139834, GRMZM2G140298, GRMZM2G140409, GRMZM2G140527, GRMZM2G140651, GRMZM2G140739, GRMZM2G140758, GRMZM2G141031, GRMZM2G141094,
GRMZM2G141214, GRMZM2G141258, GRMZM2G141379, GRMZM2G141383, GRMZM2G141636, GRMZM2G141679, GRMZM2G141738, GRMZM2G141819, GRMZM2G142179, GRMZM2G142249, GRMZM2G142315, GRMZM2G142456, GRMZM2G142557, GRMZM2G142667, GRMZM2G142693, GRMZM2G142721, GRMZM2G142816, GRMZM2G142820, GRMZM2G142857, GRMZM2G142962, GRMZM2G142999, GRMZM2G143082, GRMZM2G143204, GRMZM2G143352, GRMZM2G143433,
GRMZM2G143759, GRMZM2G143883, GRMZM2G144021, GRMZM2G144051, GRMZM2G144172, GRMZM2G144189, GRMZM2G144346, GRMZM2G144403, GRMZM2G144420, GRMZM2G144638, GRMZM2G145213, GRMZM2G145221, GRMZM2G145407, GRMZM2G145446, GRMZM2G145715, GRMZM2G145989, GRMZM2G146161, GRMZM2G146192, GRMZM2G146206, GRMZM2G146240, GRMZM2G146313, GRMZM2G146335, GRMZM2G146337, GRMZM2G146374, GRMZM2G146422,
GRMZM2G146502, GRMZM2G146573, GRMZM2G146583, GRMZM2G146665, GRMZM2G146750, GRMZM2G147051, GRMZM2G147172, GRMZM2G147226, GRMZM2G147420, GRMZM2G147752, GRMZM2G147774, GRMZM2G147780, GRMZM2G148090, GRMZM2G148176, GRMZM2G148180, GRMZM2G148237, GRMZM2G148333, GRMZM2G148561, GRMZM2G148693, GRMZM2G148706, GRMZM2G148723, GRMZM2G148772, GRMZM2G148864, GRMZM2G148872, GRMZM2G149024,
GRMZM2G149038, GRMZM2G149051, GRMZM2G149201, GRMZM2G149265, GRMZM2G149317, GRMZM2G149335, GRMZM2G149605, GRMZM2G149609, GRMZM2G149639, GRMZM2G149683, GRMZM2G149739, GRMZM2G149824, GRMZM2G149841, GRMZM2G149923, GRMZM2G150209, GRMZM2G150276, GRMZM2G150295, GRMZM2G150348, GRMZM2G150474, GRMZM2G150503, GRMZM2G150594, GRMZM2G150598, GRMZM2G150754, GRMZM2G150832, GRMZM2G150859,
GRMZM2G150941, GRMZM2G151015, GRMZM2G151124, GRMZM2G151295, GRMZM2G151387, GRMZM2G151418, GRMZM2G151564, GRMZM2G151567, GRMZM2G151580, GRMZM2G151738, GRMZM2G151801, GRMZM2G151913, GRMZM2G151934, GRMZM2G152016, GRMZM2G152029, GRMZM2G152059, GRMZM2G152143, GRMZM2G152258, GRMZM2G152287, GRMZM2G152451, GRMZM2G153017, GRMZM2G153058, GRMZM2G153068, GRMZM2G153138, GRMZM2G153200,
GRMZM2G153206, GRMZM2G153215, GRMZM2G153887, GRMZM2G154036, GRMZM2G154087, GRMZM2G154293, GRMZM2G154301, GRMZM2G154414, GRMZM2G154484, GRMZM2G154678, GRMZM2G155217, GRMZM2G155525, GRMZM2G155738, GRMZM2G155760, GRMZM2G155837, GRMZM2G155954, GRMZM2G156026, GRMZM2G156054, GRMZM2G156301, GRMZM2G156367, GRMZM2G156459, GRMZM2G156506, GRMZM2G156568, GRMZM2G156606, GRMZM2G156608,
GRMZM2G156748, GRMZM2G156905, GRMZM2G156956, GRMZM2G157046, GRMZM2G157078, GRMZM2G157102, GRMZM2G157115, GRMZM2G157197, GRMZM2G157247, GRMZM2G157279, GRMZM2G157350, GRMZM2G157722, GRMZM2G157760, GRMZM2G157878, GRMZM2G158039, GRMZM2G158091, GRMZM2G158175, GRMZM2G158205, GRMZM2G158279, GRMZM2G158887, GRMZM2G158972, GRMZM2G158998, GRMZM2G159166, GRMZM2G159208, GRMZM2G159357,
GRMZM2G159393, GRMZM2G159427, GRMZM2G159431, GRMZM2G159498, GRMZM2G159535, GRMZM2G159643, GRMZM2G159752, GRMZM2G159937, GRMZM2G159981, GRMZM2G160027, GRMZM2G160062, GRMZM2G160463, GRMZM2G160585, GRMZM2G160719, GRMZM2G161087, GRMZM2G161169, GRMZM2G161233, GRMZM2G161459, GRMZM2G161664, GRMZM2G161731, GRMZM2G161913, GRMZM2G162020, GRMZM2G162109, GRMZM2G162119, GRMZM2G162175,
GRMZM2G162250, GRMZM2G162278, GRMZM2G162456, GRMZM2G162508, GRMZM2G162659, GRMZM2G162663, GRMZM2G162721, GRMZM2G163015, GRMZM2G163054, GRMZM2G163240, GRMZM2G163328, GRMZM2G163421, GRMZM2G163468, GRMZM2G163749, GRMZM2G163774, GRMZM2G163883, GRMZM2G164249, GRMZM2G164340, GRMZM2G164502, GRMZM2G164563, GRMZM2G164628, GRMZM2G164705, GRMZM2G164787, GRMZM2G164862, GRMZM2G165011,
GRMZM2G165063, GRMZM2G165090, GRMZM2G165387, GRMZM2G165597, GRMZM2G165828, GRMZM2G165909, GRMZM2G166203, GRMZM2G166297, GRMZM2G166355, GRMZM2G166407, GRMZM2G166459, GRMZM2G166612, GRMZM2G166767, GRMZM2G166833, GRMZM2G166853, GRMZM2G166903, GRMZM2G167019, GRMZM2G167149, GRMZM2G167207, GRMZM2G167336, GRMZM2G167718, GRMZM2G168073, GRMZM2G168115, GRMZM2G168365, GRMZM2G168441,
GRMZM2G168681, GRMZM2G168693, GRMZM2G168833, GRMZM2G168886, GRMZM2G169201, GRMZM2G169321, GRMZM2G169376, GRMZM2G169449, GRMZM2G169516, GRMZM2G169564, GRMZM2G169782, GRMZM2G169825, GRMZM2G169962, GRMZM2G169966, GRMZM2G170013, GRMZM2G170120, GRMZM2G170559, GRMZM2G170734, GRMZM2G170890, GRMZM2G171078, GRMZM2G171108, GRMZM2G171317, GRMZM2G171324, GRMZM2G171370, GRMZM2G171395,
GRMZM2G171440, GRMZM2G171662, GRMZM2G171702, GRMZM2G171871, GRMZM2G171934, GRMZM2G172065, GRMZM2G172368, GRMZM2G172386, GRMZM2G172413, GRMZM2G172621, GRMZM2G173049, GRMZM2G173280, GRMZM2G173315, GRMZM2G173428, GRMZM2G173596, GRMZM2G173633, GRMZM2G173865, GRMZM2G173978, GRMZM2G174080, GRMZM2G174221, GRMZM2G174248, GRMZM2G174554, GRMZM2G174739, GRMZM2G174785, GRMZM2G174792,
GRMZM2G174799, GRMZM2G174855, GRMZM2G175065, GRMZM2G175101, GRMZM2G175480, GRMZM2G175525, GRMZM2G175995, GRMZM2G176230, GRMZM2G176235, GRMZM2G176304, GRMZM2G176347, GRMZM2G176390, GRMZM2G176537, GRMZM2G176542, GRMZM2G176568, GRMZM2G176699, GRMZM2G176943, GRMZM2G177095, GRMZM2G177393, GRMZM2G177400, GRMZM2G177412, GRMZM2G177866, GRMZM2G177929, GRMZM2G178014, GRMZM2G178074,
GRMZM2G178209, GRMZM2G178261, GRMZM2G178753, GRMZM2G178767, GRMZM2G178847, GRMZM2G178852, GRMZM2G178910, GRMZM2G178917, GRMZM2G179021, GRMZM2G179063, GRMZM2G179092, GRMZM2G179351, GRMZM2G179732, GRMZM2G179907, GRMZM2G180160, GRMZM2G180234, GRMZM2G180620, GRMZM2G180782, GRMZM2G181028, GRMZM2G181106, GRMZM2G181231, GRMZM2G181551, GRMZM2G300965, GRMZM2G301172, GRMZM2G301376,
GRMZM2G301585, GRMZM2G301853, GRMZM2G301893, GRMZM2G301909, GRMZM2G302293, GRMZM2G302639, GRMZM2G302873, GRMZM2G303426, GRMZM2G303829, GRMZM2G303909, GRMZM2G303964, GRMZM2G304362, GRMZM2G304403, GRMZM2G304471, GRMZM2G304528, GRMZM2G304956, GRMZM2G305007, GRMZM2G305066, GRMZM2G306032, GRMZM2G306062, GRMZM2G306094, GRMZM2G306345, GRMZM2G306802, GRMZM2G307088, GRMZM2G307119,
GRMZM2G307368, GRMZM2G307404, GRMZM2G307637, GRMZM2G308369, GRMZM2G308422, GRMZM2G308463, GRMZM2G308503, GRMZM2G309035, GRMZM2G309063, GRMZM2G309479, GRMZM2G310144, GRMZM2G310283, GRMZM2G311914, GRMZM2G312091, GRMZM2G312419, GRMZM2G312438, GRMZM2G312827, GRMZM2G313184, GRMZM2G313316, GRMZM2G313320, GRMZM2G313321, GRMZM2G313460, GRMZM2G313529, GRMZM2G313750, GRMZM2G314273,
GRMZM2G314396, GRMZM2G315478, GRMZM2G315848, GRMZM2G317287, GRMZM2G318220, GRMZM2G318527, GRMZM2G318530, GRMZM2G318635, GRMZM2G318843, GRMZM2G319262, GRMZM2G319537, GRMZM2G320689, GRMZM2G320786, GRMZM2G321072, GRMZM2G321778, GRMZM2G321839, GRMZM2G322090, GRMZM2G322351, GRMZM2G322748, GRMZM2G322866, GRMZM2G322888, GRMZM2G323387, GRMZM2G323672, GRMZM2G323943, GRMZM2G324466,
GRMZM2G324669, GRMZM2G325038, GRMZM2G325285, GRMZM2G325850, GRMZM2G326250, GRMZM2G326625, GRMZM2G327199, GRMZM2G327311, GRMZM2G327394, GRMZM2G327855, GRMZM2G327890, GRMZM2G328356, GRMZM2G328612, GRMZM2G328695, GRMZM2G328908, GRMZM2G329645, GRMZM2G330035, GRMZM2G330384, GRMZM2G330422, GRMZM2G331522, GRMZM2G331701, GRMZM2G331723, GRMZM2G331902, GRMZM2G331911, GRMZM2G332560,
GRMZM2G333268, GRMZM2G333361, GRMZM2G334142, GRMZM2G334165, GRMZM2G334567, GRMZM2G334592, GRMZM2G335146, GRMZM2G335359, GRMZM2G335685, GRMZM2G335930, GRMZM2G336134, GRMZM2G336678, GRMZM2G336783, GRMZM2G336865, GRMZM2G336962, GRMZM2G337109, GRMZM2G337191, GRMZM2G337242, GRMZM2G337532, GRMZM2G337594, GRMZM2G337766, GRMZM2G338259, GRMZM2G338829, GRMZM2G339907, GRMZM2G340065,
GRMZM2G340282, GRMZM2G340408, GRMZM2G340762, GRMZM2G341442, GRMZM2G342738, GRMZM2G343048, GRMZM2G343317, GRMZM2G343570, GRMZM2G343854, GRMZM2G344521, GRMZM2G344566, GRMZM2G344606, GRMZM2G344924, GRMZM2G345667, GRMZM2G345717, GRMZM2G346457, GRMZM2G347314, GRMZM2G348238, GRMZM2G348582, GRMZM2G348912, GRMZM2G349062, GRMZM2G349536, GRMZM2G349554, GRMZM2G349749, GRMZM2G349834,
GRMZM2G349839, GRMZM2G350210, GRMZM2G350471, GRMZM2G350773, GRMZM2G350841, GRMZM2G350844, GRMZM2G351023, GRMZM2G351636, GRMZM2G352339, GRMZM2G353024, GRMZM2G353469, GRMZM2G353726, GRMZM2G354384, GRMZM2G354711, GRMZM2G355062, GRMZM2G355098, GRMZM2G355221, GRMZM2G355316, GRMZM2G355499, GRMZM2G355600, GRMZM2G355610, GRMZM2G357631, GRMZM2G357926, GRMZM2G358405, GRMZM2G358633,
GRMZM2G358791, GRMZM2G359064, GRMZM2G359260, GRMZM2G359892, GRMZM2G359924, GRMZM2G360624, GRMZM2G360698, GRMZM2G361044, GRMZM2G361164, GRMZM2G361688, GRMZM2G361699, GRMZM2G362341, GRMZM2G362557, GRMZM2G363004, GRMZM2G363038, GRMZM2G363554, GRMZM2G363715, GRMZM2G365134, GRMZM2G365197, GRMZM2G365613, GRMZM2G366130, GRMZM2G367115, GRMZM2G367650, GRMZM2G367668, GRMZM2G367846,
GRMZM2G368491, GRMZM2G368663, GRMZM2G368678, GRMZM2G368861, GRMZM2G369130, GRMZM2G369260, GRMZM2G369266, GRMZM2G369394, GRMZM2G369705, GRMZM2G369882, GRMZM2G369987, GRMZM2G370026, GRMZM2G370188, GRMZM2G370199, GRMZM2G370473, GRMZM2G372440, GRMZM2G373106, GRMZM2G373522, GRMZM2G373554, GRMZM2G373589, GRMZM2G373607, GRMZM2G374169, GRMZM2G374313, GRMZM2G375159, GRMZM2G375807,
GRMZM2G376103, GRMZM2G376105, GRMZM2G377477, GRMZM2G377563, GRMZM2G377613, GRMZM2G377787, GRMZM2G378167, GRMZM2G379219, GRMZM2G379252, GRMZM2G379773, GRMZM2G379780, GRMZM2G380138, GRMZM2G380656, GRMZM2G380789, GRMZM2G381195, GRMZM2G381267, GRMZM2G381691, GRMZM2G381739, GRMZM2G382104, GRMZM2G382341, GRMZM2G382413, GRMZM2G382785, GRMZM2G382794, GRMZM2G383168, GRMZM2G383425,
GRMZM2G383680, GRMZM2G383807, GRMZM2G383841, GRMZM2G384695, GRMZM2G384780, GRMZM2G385186, GRMZM2G385413, GRMZM2G385818, GRMZM2G386154, GRMZM2G386229, GRMZM2G386273, GRMZM2G386952, GRMZM2G387394, GRMZM2G387760, GRMZM2G388018, GRMZM2G388587, GRMZM2G388595, GRMZM2G388776, GRMZM2G389097, GRMZM2G389155, GRMZM2G389557, GRMZM2G389582, GRMZM2G389937, GRMZM2G389948, GRMZM2G390124,
GRMZM2G390350, GRMZM2G390560, GRMZM2G391000, GRMZM2G391696, GRMZM2G391746, GRMZM2G391815, GRMZM2G392106, GRMZM2G392116, GRMZM2G392524, GRMZM2G392672, GRMZM2G392823, GRMZM2G392863, GRMZM2G393062, GRMZM2G393529, GRMZM2G393762, GRMZM2G393935, GRMZM2G394688, GRMZM2G394783, GRMZM2G394876, GRMZM2G394968, GRMZM2G395348, GRMZM2G395679, GRMZM2G396070, GRMZM2G396212, GRMZM2G396451,
GRMZM2G396632, GRMZM2G396825, GRMZM2G396951, GRMZM2G397260, GRMZM2G397391, GRMZM2G398024, GRMZM2G398055, GRMZM2G398107, GRMZM2G398124, GRMZM2G398326, GRMZM2G398533, GRMZM2G398559, GRMZM2G398608, GRMZM2G399338, GRMZM2G399433, GRMZM2G400559, GRMZM2G400570, GRMZM2G400604, GRMZM2G401040, GRMZM2G401294, GRMZM2G401328, GRMZM2G401331, GRMZM2G401339, GRMZM2G401521, GRMZM2G402165,
GRMZM2G402309, GRMZM2G402714, GRMZM2G403190, GRMZM2G403680, GRMZM2G404081, GRMZM2G404530, GRMZM2G404603, GRMZM2G404608, GRMZM2G404977, GRMZM2G405385, GRMZM2G405474, GRMZM2G405581, GRMZM2G405815, GRMZM2G406024, GRMZM2G406043, GRMZM2G406155, GRMZM2G406196, GRMZM2G406600, GRMZM2G406758, GRMZM2G407347, GRMZM2G407605, GRMZM2G408038, GRMZM2G408158, GRMZM2G408462, GRMZM2G408949,
GRMZM2G409224, GRMZM2G409589, GRMZM2G409771, GRMZM2G410152, GRMZM2G410567, GRMZM2G410757, GRMZM2G410764, GRMZM2G411046, GRMZM2G411649, GRMZM2G411956, GRMZM2G412441, GRMZM2G413006, GRMZM2G413030, GRMZM2G413829, GRMZM2G413897, GRMZM2G414002, GRMZM2G414043, GRMZM2G414331, GRMZM2G414621, GRMZM2G414791, GRMZM2G414813, GRMZM2G415077, GRMZM2G415157, GRMZM2G415161, GRMZM2G415215,
GRMZM2G415529, GRMZM2G415785, GRMZM2G416120, GRMZM2G416201, GRMZM2G416524, GRMZM2G416622, GRMZM2G416632, GRMZM2G416667, GRMZM2G417750, GRMZM2G418232, GRMZM2G418343, GRMZM2G418766, GRMZM2G419244, GRMZM2G419305, GRMZM2G419328, GRMZM2G419542, GRMZM2G419953, GRMZM2G420141, GRMZM2G420630, GRMZM2G420697, GRMZM2G420772, GRMZM2G420812, GRMZM2G421033, GRMZM2G423116, GRMZM2G423456,
GRMZM2G423669, GRMZM2G423959, GRMZM2G424727, GRMZM2G425728, GRMZM2G425729, GRMZM2G426414, GRMZM2G427031, GRMZM2G427564, GRMZM2G427697, GRMZM2G428027, GRMZM2G428379, GRMZM2G428859, GRMZM2G428933, GRMZM2G429540, GRMZM2G429658, GRMZM2G429662, GRMZM2G429972, GRMZM2G430115, GRMZM2G430194, GRMZM2G430807, GRMZM2G431156, GRMZM2G431344, GRMZM2G431783, GRMZM2G431989, GRMZM2G432525,
GRMZM2G432583, GRMZM2G432671, GRMZM2G432697, GRMZM2G432738, GRMZM2G432774, GRMZM2G432850, GRMZM2G433095, GRMZM2G433137, GRMZM2G433333, GRMZM2G434131, GRMZM2G434157, GRMZM2G435001, GRMZM2G435393, GRMZM2G435592, GRMZM2G436659, GRMZM2G438007, GRMZM2G438704, GRMZM2G438960, GRMZM2G439268, GRMZM2G440219, GRMZM2G440349, GRMZM2G440688, GRMZM2G440831, GRMZM2G440951, GRMZM2G441029,
GRMZM2G441031, GRMZM2G441347, GRMZM2G441484, GRMZM2G441541, GRMZM2G441656, GRMZM2G441748, GRMZM2G442277, GRMZM2G442645, GRMZM2G442791, GRMZM2G442892, GRMZM2G443345, GRMZM2G443439, GRMZM2G443814, GRMZM2G443885, GRMZM2G443962, GRMZM2G444075, GRMZM2G444543, GRMZM2G444819, GRMZM2G445169, GRMZM2G445338, GRMZM2G445575, GRMZM2G445602, GRMZM2G445616, GRMZM2G445999, GRMZM2G446171,
GRMZM2G446201, GRMZM2G447151, GRMZM2G447176, GRMZM2G447569, GRMZM2G447691, GRMZM2G448051, GRMZM2G448213, GRMZM2G448834, GRMZM2G449056, GRMZM2G449327, GRMZM2G449709, GRMZM2G449875, GRMZM2G450327, GRMZM2G450445, GRMZM2G450459, GRMZM2G450537, GRMZM2G450960, GRMZM2G451187, GRMZM2G451300, GRMZM2G451308, GRMZM2G451771, GRMZM2G451792, GRMZM2G451861, GRMZM2G452121, GRMZM2G452523,
GRMZM2G452671, GRMZM2G452960, GRMZM2G452996, GRMZM2G453571, GRMZM2G453672, GRMZM2G453879, GRMZM2G454797, GRMZM2G455238, GRMZM2G455243, GRMZM2G455407, GRMZM2G455587, GRMZM2G455642, GRMZM2G455817, GRMZM2G455869, GRMZM2G456147, GRMZM2G456746, GRMZM2G457309, GRMZM2G458437, GRMZM2G458494, GRMZM2G458879, GRMZM2G459373, GRMZM2G459568, GRMZM2G459614, GRMZM2G460396, GRMZM2G460422,
GRMZM2G460576, GRMZM2G460594, GRMZM2G461590, GRMZM2G461666, GRMZM2G461777, GRMZM2G461936, GRMZM2G463167, GRMZM2G463441, GRMZM2G463462, GRMZM2G463577, GRMZM2G463738, GRMZM2G463904, GRMZM2G464176, GRMZM2G464575, GRMZM2G464709, GRMZM2G464985, GRMZM2G465310, GRMZM2G465383, GRMZM2G465769, GRMZM2G465806, GRMZM2G465987, GRMZM2G466557, GRMZM2G466563, GRMZM2G467212, GRMZM2G467435,
GRMZM2G467520, GRMZM2G467640, GRMZM2G467671, GRMZM2G467756, GRMZM2G467799, GRMZM2G467902, GRMZM2G467907, GRMZM2G468061, GRMZM2G468495, GRMZM2G469002, GRMZM2G469142, GRMZM2G469224, GRMZM2G469898, GRMZM2G469901, GRMZM2G470382, GRMZM2G470419, GRMZM2G470422, GRMZM2G470984, GRMZM2G471779, GRMZM2G471931, GRMZM2G472248, GRMZM2G472376, GRMZM2G473152, GRMZM2G473915, GRMZM2G474656,
GRMZM2G474783, GRMZM2G475276, GRMZM2G475289, GRMZM2G475296, GRMZM2G475305, GRMZM2G475362, GRMZM2G475521, GRMZM2G476175, GRMZM2G477113, GRMZM2G477139, GRMZM2G477694, GRMZM2G477762, GRMZM2G478212, GRMZM2G478568, GRMZM2G478892, GRMZM2G479243, GRMZM2G479717, GRMZM2G480050, GRMZM2G480226, GRMZM2G480256, GRMZM2G480356, GRMZM2G480607, GRMZM2G482256, GRMZM2G487776, GRMZM2G489504,
GRMZM2G493160, GRMZM2G496991, GRMZM2G500685, GRMZM2G505380, GRMZM2G520535, GRMZM2G521781, GRMZM2G534485, GRMZM2G551565, GRMZM2G555437, GRMZM2G561114, GRMZM2G563732, GRMZM2G564469, GRMZM2G565140, GRMZM2G567711, GRMZM2G568947, GRMZM2G569390, GRMZM2G575116, GRMZM2G575746, GRMZM2G577405, GRMZM2G583062, GRMZM2G587231, GRMZM2G589078, GRMZM2G589424, GRMZM2G589470, GRMZM2G700046,
GRMZM2G700141, GRMZM2G700208, GRMZM2G700215, GRMZM2G700471, GRMZM2G700585, GRMZM2G701066, GRMZM2G701138, GRMZM2G701188, GRMZM2G701445, GRMZM2G701503, GRMZM2G701522, GRMZM2G701533, GRMZM2G701538, GRMZM2G701564, GRMZM2G701574, GRMZM2G701614, GRMZM2G701761, GRMZM2G701861, GRMZM2G701979, GRMZM2G702112, GRMZM2G702256, GRMZM2G702390, GRMZM2G702681, GRMZM2G702733, GRMZM2G702971,
GRMZM2G702974, GRMZM2G702980, GRMZM2G703006, GRMZM2G703035, GRMZM2G703108, GRMZM2G703275, GRMZM2G703281, GRMZM2G703559, GRMZM2G703595, GRMZM2G703624, GRMZM2G703860, GRMZM2G704005, GRMZM2G704192, GRMZM5G800488, GRMZM5G800586, GRMZM5G801004, GRMZM5G802232, GRMZM5G802704, GRMZM5G803404, GRMZM5G803935, GRMZM5G804477, GRMZM5G804658, GRMZM5G805387, GRMZM5G805808, GRMZM5G806622,
GRMZM5G806695, GRMZM5G806839, GRMZM5G807110, GRMZM5G807267, GRMZM5G808017, GRMZM5G808494, GRMZM5G809243, GRMZM5G809265, GRMZM5G809546, GRMZM5G809587, GRMZM5G809695, GRMZM5G809978, GRMZM5G810054, GRMZM5G811731, GRMZM5G812088, GRMZM5G812326, GRMZM5G812425, GRMZM5G813206, GRMZM5G813651, GRMZM5G814314, GRMZM5G814718, GRMZM5G814771, GRMZM5G815848, GRMZM5G816582, GRMZM5G816891,
GRMZM5G817422, GRMZM5G817436, GRMZM5G819407, GRMZM5G820122, GRMZM5G821024, GRMZM5G821426, GRMZM5G822098, GRMZM5G822232, GRMZM5G822426, GRMZM5G822593, GRMZM5G822888, GRMZM5G822947, GRMZM5G823111, GRMZM5G824388, GRMZM5G824524, GRMZM5G824689, GRMZM5G826892, GRMZM5G827186, GRMZM5G827205, GRMZM5G827505, GRMZM5G828179, GRMZM5G828278, GRMZM5G829554, GRMZM5G829728, GRMZM5G830250,
GRMZM5G830319, GRMZM5G830403, GRMZM5G830839, GRMZM5G831200, GRMZM5G831305, GRMZM5G831474, GRMZM5G831584, GRMZM5G831658, GRMZM5G832125, GRMZM5G832149, GRMZM5G832821, GRMZM5G833328, GRMZM5G834260, GRMZM5G834553, GRMZM5G834697, GRMZM5G834759, GRMZM5G835516, GRMZM5G836190, GRMZM5G836977, GRMZM5G836990, GRMZM5G837123, GRMZM5G837325, GRMZM5G837841, GRMZM5G837872, GRMZM5G837876,
GRMZM5G837981, GRMZM5G838196, GRMZM5G838285, GRMZM5G838511, GRMZM5G840111, GRMZM5G840487, GRMZM5G840946, GRMZM5G841268, GRMZM5G841309, GRMZM5G841619, GRMZM5G841893, GRMZM5G841914, GRMZM5G842071, GRMZM5G842214, GRMZM5G842219, GRMZM5G842645, GRMZM5G842695, GRMZM5G843781, GRMZM5G844046, GRMZM5G844642, GRMZM5G844685, GRMZM5G845080, GRMZM5G845094, GRMZM5G845280, GRMZM5G845532,
GRMZM5G845782, GRMZM5G846057, GRMZM5G846185, GRMZM5G847230, GRMZM5G848542, GRMZM5G848603, GRMZM5G848733, GRMZM5G849132, GRMZM5G849149, GRMZM5G849473, GRMZM5G850027, GRMZM5G850595, GRMZM5G851026, GRMZM5G851140, GRMZM5G851490, GRMZM5G852502, GRMZM5G853712, GRMZM5G853717, GRMZM5G854655, GRMZM5G855289, GRMZM5G856011, GRMZM5G856022, GRMZM5G856583, GRMZM5G856617, GRMZM5G856814,
GRMZM5G856928, GRMZM5G857459, GRMZM5G857998, GRMZM5G858730, GRMZM5G859107, GRMZM5G859193, GRMZM5G859999, GRMZM5G860398, GRMZM5G860607, GRMZM5G860632, GRMZM5G862119, GRMZM5G862193, GRMZM5G862602, GRMZM5G862633, GRMZM5G864363, GRMZM5G865071, GRMZM5G865325, GRMZM5G865550, GRMZM5G865595, GRMZM5G865635, GRMZM5G865949, GRMZM5G867133, GRMZM5G867178, GRMZM5G867322, GRMZM5G867390,
GRMZM5G868354, GRMZM5G868679, GRMZM5G869321, GRMZM5G870176, GRMZM5G870184, GRMZM5G870629, GRMZM5G870838, GRMZM5G870957, GRMZM5G871262, GRMZM5G871542, GRMZM5G871936, GRMZM5G872149, GRMZM5G872172, GRMZM5G872264, GRMZM5G872392, GRMZM5G872502, GRMZM5G873546, GRMZM5G873594, GRMZM5G875445, GRMZM5G876003, GRMZM5G876158, GRMZM5G876285, GRMZM5G876597, GRMZM5G876811, GRMZM5G877188,
GRMZM5G877483, GRMZM5G878365, GRMZM5G878379, GRMZM5G878490, GRMZM5G878754, GRMZM5G878834, GRMZM5G879127, GRMZM5G879193, GRMZM5G879417, GRMZM5G879583, GRMZM5G879665, GRMZM5G880028, GRMZM5G880418, GRMZM5G881398, GRMZM5G881460, GRMZM5G881649, GRMZM5G882351, GRMZM5G882418, GRMZM5G883417, GRMZM5G883855, GRMZM5G884137, GRMZM5G884197, GRMZM5G885779, GRMZM5G885862, GRMZM5G885938,
GRMZM5G886044, GRMZM5G886185, GRMZM5G886257, GRMZM5G886540, GRMZM5G887216, GRMZM5G888250, GRMZM5G889643, GRMZM5G889780, GRMZM5G890133, GRMZM5G890636, GRMZM5G890815, GRMZM5G892675, GRMZM5G892991, GRMZM5G893343, GRMZM5G893912, GRMZM5G895672, GRMZM5G895831, GRMZM5G896916, GRMZM5G897514, GRMZM5G898274, GRMZM5G898792, GRMZM5G898880, GRMZM5G899300, GRMZM5G899582, GRMZM6G028976,
GRMZM6G194106, GRMZM6G218160, GRMZM6G257110, GRMZM6G310687, GRMZM6G314950, GRMZM6G317966, GRMZM6G474234, GRMZM6G488477, GRMZM6G602703, GRMZM6G608324, GRMZM6G639283, GRMZM6G654251, GRMZM6G768049, GRMZM6G772588, GRMZM6G879422, GRMZM6G924006, GRMZM6G933659, GRMZM6G980248, met5, MIR156e, MIR156k, MIR164g, MIR167b, MIR171b, MIR171e,
MIR171f, MIR172e, MIR2275a, MIR2275b, MIR394b, MIR396d, MIR398a, MIR399b, MIR399j, MIR827, opr1, ra1, sbp20, sbp25, sbp27, sfp2, SOL, tga1

Family: Nin-like
